D-glucarate degradation in Hartmannibacter diazotrophicus

Class: Carbohydrate acid metabolism. Proteins placed by automatic annotation (unreviewed entries).

Sub-pathway: 2,5-dioxopentanoate from D-glucarate
Step 2 of 2: 5-dehydro-4-deoxyglucarate dehydratase (EC 4.2.1.41). Genes: dapA_3 (HDIA_P0037, A0A2C9DDV4)
  5-dehydro-4-deoxy-D-glucarate + H(+) = 2,5-dioxopentanoate + CO2 + H2O [RHEA:24608]
